Galactose degradation II

Organism: Digitaria exilis
Source: Plant Reactome R-DEX-1119452; GO: beta-D-galactose catabolic process via UDP-galactose, Leloir pathway (GO:0033499)

Inferred computationally, by protein orthology, from the curated rice pathway; names of forms and residue numbers follow that pathway's proteins.

Part of: Carbohydrate metabolism

Steps, following the curated links (steps without a link are placed after those that make their inputs), forming a cycle whose starting point here is arbitrary:

1. UTP--glucose-1-phosphate uridylyltransferase
Reaction: PPi + UDP-Glc => G1P + UTP
Compartment: cytosol
Catalysed by: Homologues of UTP--glucose-1-phosphate uridylyltransferase (LOC_OS09G38030.1), UTP:glucose-1-phosphate uridylyltransferase activity (EC 2.7.7.9)
Where:
  UDP-Glc = UDP-alpha-D-glucose(2-)
  G1P = alpha-D-glucose 1-phosphate(2-)
  Homologues of UTP--glucose-1-phosphate uridylyltransferase (LOC_OS09G38030.1) = any of Dexi2B01G0024070, Dexi2A01G0025470
Follows, from another pathway: Phosphoglucomutase (in Starch biosynthesis)
Next: step 3, step 2
Leads on, in another pathway, to: Phosphoglucomutase (in Starch biosynthesis); Sucrose-phosphate synthase (in Sucrose biosynthesis); Phosphoglucomutase (plastid stroma) (in Starch biosynthesis)

2. UDP-glucose 4-epimerase
Reaction: UDP-Gal => UDP-Glc
Compartment: cytosol
Catalysed by: UDP-glucose 4-epimerase, UDP-glucose 4-epimerase activity (EC 5.1.3.2)
Where:
  UDP-Gal = UDP-alpha-D-galactose(2-)
  UDP-glucose 4-epimerase = any of Homologues of UDP-glucose 4-epimerase (LOC_OS09G35800.1), Homologues of NAD dependent epimerase/dehydratase family protein (LOC_OS09G15420.1), Homologues of NAD dependent epimerase/dehydratase family protein (LOC_OS08G28730.1)
  Homologues of UDP-glucose 4-epimerase (LOC_OS09G35800.1) = any of Dexi2A01G0023870, Dexi2B01G0022500
  Homologues of NAD dependent epimerase/dehydratase family protein (LOC_OS09G15420.1) = any of Dexi2A01G0015080, Dexi2B01G0014080
  Homologues of NAD dependent epimerase/dehydratase family protein (LOC_OS08G28730.1) = any of Dexi6A01G0012060, DexiUA01G0003120, Dexi6B01G0010280
Next: step 3, step 1, step 4

3. Sucrose synthase
Reaction: Fru + UDP-Glc => Suc + UDP
Compartment: cytosol
Catalysed by: sucrose synthase, sucrose synthase activity (EC 2.4.1.13)
Where:
  Fru = D-fructose
  Suc = sucrose
  sucrose synthase = any of Dexi4B01G0023790, Homologues of sucrose synthase (LOC_OS02G58480.1), Homologues of sucrose synthase (LOC_OS03G22120.1), Homologues of sucrose synthase (LOC_OS03G28330.1), Homologues of sucrose synthase (LOC_OS06G09450.1)
  Homologues of sucrose synthase (LOC_OS02G58480.1) = any of Dexi1A01G0032310, Dexi1B01G0031490
  Homologues of sucrose synthase (LOC_OS03G22120.1) = any of Dexi9B01G0035050, Dexi9A01G0036350
  Homologues of sucrose synthase (LOC_OS03G28330.1) = any of Dexi9B01G0031880, Dexi9A01G0033100
  Homologues of sucrose synthase (LOC_OS06G09450.1) = any of Dexi4B01G0007150, Dexi4A01G0006830
Next: step 1

4. UDP-glucose 6-dehydrogenase
Reaction: UDP-Glc + H2O + 2 NAD+ => UDP-GlcA + 2 NADH
Compartment: cytosol
Catalysed by: Homologues of UDP-glucose 6-dehydrogenase (LOC_OS12G25690.1), UDP-glucose 6-dehydrogenase activity (EC 1.1.1.22)
Where:
  UDP-GlcA = UDP-alpha-D-glucuronate(3-)
  Homologues of UDP-glucose 6-dehydrogenase (LOC_OS12G25690.1) = any of Dexi9A01G0008140, Dexi9B01G0007700
Leads on, in another pathway, to: UDP-glucuronate decarboxylase (in UDP-D-xylose biosynthesis)

5. Galactokinase
Reaction: ATP + Gal => Gal1P + ADP
Compartment: cytosol
Catalysed by: Homologues of GHMP kinases ATP-binding protein (LOC_OS03G61710.1), galactokinase activity (EC 2.7.1.6)
Where:
  Gal = aldehydo-D-galactose
  Gal1P = alpha-D-galactose 1-phosphate
  Homologues of GHMP kinases ATP-binding protein (LOC_OS03G61710.1) = any of Dexi9A01G0002390, Dexi9B01G0002140

Members (22): Dexi1A01G0032310, Dexi1B01G0031490, Dexi2A01G0015080, Dexi2A01G0023870, Dexi2A01G0025470, Dexi2B01G0014080, Dexi2B01G0022500, Dexi2B01G0024070, Dexi4A01G0006830, Dexi4B01G0007150, Dexi4B01G0023790, Dexi6A01G0012060, Dexi6B01G0010280, Dexi9A01G0002390, Dexi9A01G0008140, Dexi9A01G0033100, Dexi9A01G0036350, Dexi9B01G0002140, Dexi9B01G0007700, Dexi9B01G0031880, Dexi9B01G0035050, DexiUA01G0003120